Methylglyoxal degradation in Vibrio sinensis

Class: Secondary metabolite metabolism. Proteins placed by automatic annotation (unreviewed entries).

Sub-pathway: (R)-lactate from methylglyoxal
Step 1 of 2: lactoylglutathione lyase (EC 4.4.1.5). Genes: gloA (DZ860_17480, A0A3A6QKD3)
  (R)-S-lactoylglutathione = methylglyoxal + glutathione [RHEA:19069]
Step 2 of 2: hydroxyacylglutathione hydrolase (EC 3.1.2.6). Genes: gloB (DZ860_10080, A0A3A6R462)
  an S-(2-hydroxyacyl)glutathione + H2O = a 2-hydroxy carboxylate + glutathione + H(+) [RHEA:21864]
